AGORA2 Proteus vulgaris NCTC10376: CoA synthesis
Organism: Proteus vulgaris NCTC10376
11 reactions and 10 genes.
Reactions are grouped by the subsystem they have in other AGORA2 strains.

reaction | equation | compartment | EC | gene rule | PMID
3-methyl-2-oxobutanoate hydroxymethyltransferase | 3-methyl-2-oxobutanoate + H2O + 5,10-Methylenetetrahydrofolate => 2-Dehydropantoate + 5,6,7,8-Tetrahydrofolate | cytoplasm | 2.1.2.11 | Proteus_vulgaris_NCTC10376__.RAST.CDS.1310 | -
2 dehydropantoate 2 reductase | 2-Dehydropantoate + H+ + NADPH <=> NADP+ + (R)-Pantoate | cytoplasm | 1.1.1.169 | Proteus_vulgaris_NCTC10376__.RAST.CDS.1940 or Proteus_vulgaris_NCTC10376__.RAST.CDS.1419 | -
pantothenate synthase | beta-alanine + ATP + (R)-Pantoate => AMP + H+ + (R)-Pantothenate + Diphosphate | cytoplasm | 6.3.2.1 | Proteus_vulgaris_NCTC10376__.RAST.CDS.1311 | -
Pantothenate Kinase | ATP + (R)-Pantothenate => D-4-Phosphopantothenate + ADP + H+ | cytoplasm | 2.7.1.33 | Proteus_vulgaris_NCTC10376__.RAST.CDS.1994 | -
Phosphopantothenate-Cysteine Ligase | D-4-Phosphopantothenate + ATP + L-cysteine => N-((R)-4-Phosphopantothenoyl)-L-cysteine + AMP + H+ + Diphosphate | cytoplasm | 6.3.2.-, 6.3.2.5 | Proteus_vulgaris_NCTC10376__.RAST.CDS.2132 | -
Phosphopantothenoylcysteine Decarboxylase | N-((R)-4-Phosphopantothenoyl)-L-cysteine + H+ => CO2 + Pantetheine 4-phosphate | cytoplasm | 4.1.1.36 | Proteus_vulgaris_NCTC10376__.RAST.CDS.2132 and Proteus_vulgaris_NCTC10376__.RAST.CDS.2132 | -
Phosphopantetheine Adenylyltransferase (Ec 2.7.7.3) | ATP + H+ + Pantetheine 4-phosphate => Dephospho-CoA + Diphosphate | cytoplasm | - | Proteus_vulgaris_NCTC10376__.RAST.CDS.2121 | -
Dephospho Coenzyme A Kinase | ATP + Dephospho-CoA => ADP + CoA + H+ | cytoplasm | 2.7.1.24 | Proteus_vulgaris_NCTC10376__.RAST.CDS.3131 | -
(R)-4-Phosphopantothenate:L-Cysteine Ligase Ec:6.3.2.5 | D-4-Phosphopantothenate + CTP + L-cysteine => N-((R)-4-Phosphopantothenoyl)-L-cysteine + CMP + H+ + Diphosphate | cytoplasm | 6.3.2.5 | Proteus_vulgaris_NCTC10376__.RAST.CDS.2132 | -
acyl-carrier protein synthase | apoprotein + CoA => acyl carrier protein + H+ + adenosine 3,5-bismonophosphate(4-) | cytoplasm | 2.7.8.7 | Proteus_vulgaris_NCTC10376__.RAST.CDS.3265 | -
[acyl-carrier-protein] phosphodiesterase | acyl carrier protein + H2O => apoprotein + H+ + Pantetheine 4-phosphate | cytoplasm | 3.1.4.14 | Proteus_vulgaris_NCTC10376__.RAST.CDS.1443 | -